Organism: Planococcus koreensis. Proteins placed by automatic annotation (unreviewed entries).

Sub-pathway: 2-amino-4-hydroxy-6-hydroxymethyl-7,8-dihydropteridine diphosphate from 7,8-dihydroneopterin triphosphate
Step 3 of 4: dihydroneopterin aldolase (EC 4.1.2.25). Genes: HNQ44_003361 (A0A7W8FV73)
  7,8-dihydroneopterin = 6-hydroxymethyl-7,8-dihydropterin + glycolaldehyde [RHEA:10540]
Step 4 of 4: 2-amino-4-hydroxy-6-hydroxymethyldihydropteridine diphosphokinase (EC 2.7.6.3). Genes: HNQ44_003360 (A0A7W8FVR0)
  6-hydroxymethyl-7,8-dihydropterin + ATP = (7,8-dihydropterin-6-yl)methyl diphosphate + AMP + H(+) [RHEA:11412]

Sub-pathway: 7,8-dihydrofolate from 2-amino-4-hydroxy-6-hydroxymethyl-7,8-dihydropteridine diphosphate and 4-aminobenzoate
Step 1 of 2: dihydropteroate synthase (EC 2.5.1.15). Genes: HNQ44_003362 (A0A7W8CUH2)
  (7,8-dihydropterin-6-yl)methyl diphosphate + 4-aminobenzoate = 7,8-dihydropteroate + diphosphate [RHEA:19949]

Sub-pathway: 5,6,7,8-tetrahydrofolate from 7,8-dihydrofolate
Step 1 of 1: dihydrofolate reductase (EC 1.5.1.3). Genes: HNQ44_000039 (A0A7W8CNC8)
  (6S)-5,6,7,8-tetrahydrofolate + NADP(+) = 7,8-dihydrofolate + NADPH + H(+) [RHEA:15009]

Pathway: tetrahydrofolate biosynthesis (cofactor biosynthesis) in Planococcus koreensis.
